Organism: Quercus lobata
Source: MapMan bin assignment (PLAZA 5.0)

Genes assigned to this bin (4):
QL02p003467, QL02p003491, QL02p003600, QL06p040039

MapMan bin: Chromatin organisation > post-translational histone modification > histone acetylation > NuA4 histone acetyltransferase complex > TINTIN module > methylation reader component MRG
Identifier: 12.3.1.1.3.2
Parent bin: Chromatin organisation > post-translational histone modification > histone acetylation > NuA4 histone acetyltransferase complex > TINTIN module
